# Coenzyme metabolism > chlorophyll metabolism > chlorophyll catabolism > PAO-phyllobilin pathway > magnesium dechelatase (SGR)

Organism: Olea europaea
Source: MapMan bin assignment (PLAZA 5.0)

Genes assigned to this bin (4):
- Oeu059049.1
- Oeu045977.1
- Oeu021147.1
- Oeu048765.1

Identifier: 7.13.2.5.1
Parent bin: Coenzyme metabolism > chlorophyll metabolism > chlorophyll catabolism > PAO-phyllobilin pathway
